Polypeptide chain elongation in Sulfurifustis variabilis

Class: Protein biosynthesis. Proteins placed by automatic annotation (unreviewed entries).

Other members. Genes: efp (SVA_3398, A0A1C7AF93)
